violaxanthin, antheraxanthin and zeaxanthin interconversion

Organism: Camptotheca acuminata
Source: CacuminataCyc enzyme list, placed on PMN pathways by enzyme name (computationally predicted pathway/genome database)

Steps:
1. H+ + antheraxanthin + L-ascorbate => zeaxanthin + dehydroascorbate + H2O (EC 1.10.99.3; RXN-7985)
   enzyme: Violaxanthin de-epoxidase, encoded by CACGENE14251, CACGENE05885
   follows step 2
2. zeaxanthin + 2 reduced ferredoxin [iron-sulfur] cluster + 2 H+ + dioxygen => antheraxanthin + 2 oxidized ferredoxin [iron-sulfur] cluster + H2O (EC 1.14.13.90; RXN-7978)
   enzyme: Zeaxanthin epoxidase, encoded by CACGENE27725, CACGENE01446, CACGENE21801, CACGENE22141
3. H+ + violaxanthin + L-ascorbate => antheraxanthin + dehydroascorbate + H2O (EC 1.10.99.3; RXN-7984)
   enzyme: Violaxanthin de-epoxidase, encoded by CACGENE14251, CACGENE05885
   follows step 4
4. antheraxanthin + 2 reduced ferredoxin [iron-sulfur] cluster + 2 H+ + dioxygen => violaxanthin + 2 oxidized ferredoxin [iron-sulfur] cluster + H2O (EC 1.14.13.90; RXN-7979)
   no enzyme is linked to this step in the database
   follows step 2

Genes (6): CACGENE14251, CACGENE05885, CACGENE27725, CACGENE01446, CACGENE21801, CACGENE22141

Identifier: PWY-5945
Synonyms: xanthophyll cycle; VAZ cycle; violaxanthin, antheraxanthin and zeaxanthin cycle
Pathway class: C40 Carotenoid Biosynthesis; Metabolite Interconversion
Part of: superpathway of carotenoid biosynthesis in plants
Evidence in the reference record: computational, experimental
References: PMID 12237386

Summary (from the reference record of this pathway):
General information: Carotenoids with cyclic ends are integral constituents of plants, algae and cyanobacteria photosynthetic reaction centers. Animals, including humans, cannot synthesize carotenoids, although they are an essential source of retinoids and vitamin A. These isoprenoids pigments are lipid-soluble and are involved in a variety of functions including: protection against photooxidative stress through energy-dissipation of excess light absorbed by the antenna pigments; light-harvest for photosynthesis; the prominent lutein, as well as zeaxanthin, are involved in the reduction of cataract and macular degeneration; others are exploited as coloring agents in flowers and fruits to attract pollinators (and in industry as food colorant) and agents of seed dispersal; finally they are precursors for the plant growth hormone abscisic acid and vitamin A (for a succinct review of the applications of carotenoids, see [PMID 15012246]). Carotenoids are C40 isoprenoids which consist of eight isoprene units and can be divided in two major groups: carotene and xanthophylls. Carotenes are linear or cyclized hydrocarbons such as lycopene, α-carotene and β-carotene. Xanthophylls are oxygenated derivatives (epoxy, keto or hydroxyl groups) of carotenes; for example: lutein, zeaxanthin. The carotenoid composition varies from species to species; the concentration and composition of xanthophylls are affected by light intensity and the accumulation of specific carotenoids in fruit and flower chromoplasts is a highly, developmentally regulated process [PMID 12232210, 8485401]. Important carotenoids variations are observed during fruit ripening (for review, see [PMID 10205893]). Higher plant chloroplasts typically accumulate lutein, β-carotene, violaxanthin and neoxanthin in the thylakoid membrane-bound photosystems [PMID 1885603]. β-Carotene is generally found in the reaction center where it plays a critical photoprotective role by quenching triplet chlorophyll and singlet oxygen, and can undergo rapid degradation during photooxidation. Adjacent to the reaction centers, in the core complex proteins, β-carotene and lutein can be found [PMID 1885603, 8444169]. Finally, the surrounding antenna complexes contain xanthophylls (lutein, violaxanthin and neoxanthin) [PMID 1885603, 8444169]. In the chromoplasts of ripening fruits and flower petals, and in the chloroplasts of senescing leaves, the carotenoids are found in membranes or in oil bodies or other structures within the stroma. This pathway: The epoxidation reaction of the xanthophyll cycle consists of the conversion of zeaxanthin to antheraxanthin and violaxanthin and is carried out by the zeaxanthin epoxidase. The isolated cDNA for this enzyme from tobacco was used to identify potential epoxidases of other plants. It has been demonstrated that in Arabidopsis plants defective in osmotic stress-regulated gene induction the LOS6/ABA1 gene encodes a zeaxanthin epoxidase that functions in ABA biosynthesis [PMID 11779861].
